# Protein processing in endoplasmic reticulum - Dermochelys coriacea (leatherback sea turtle)
KEGG pathway dcc04141
Organism: Dermochelys coriacea (leatherback sea turtle) (Eukaryotes > Animals > Reptiles > Testudines)
Genes are placed on KEGG's reference pathway by orthology. The organism may not use every step.
Class: Genetic Information Processing > Folding, sorting and degradation

Interactions and regulation (reference wiring, genes placed by orthology):
  Key: -> activation, -| inhibition, => induced expression, =| repressed expression, --- binding, -+- dissociation, ..> indirect effect, -/- lost interaction, ... state change.
  SEC13/SEC31A/SEC31B --- SEC23B group (SEC23B, SEC23A, SEC24B, SEC24D, SEC24C, SEC24A); SAR1A/SAR1B
  PREB -> SAR1A/SAR1B
  ERO1A/ERO1B -> P4HB group (P4HB, PDIA4, PDIA6, ERP29, TXNDC5)
  BCAP31 --- the complex of SSR1 group (SSR1, SSR2, SSR4, 119851074 [SSR4]) + SEC61A2 group (SEC61A2, SEC61A1, SEC61B, SEC61G, 119851720 [SEC61G])
  SVIP -| UBXN1 group (UBXN1, UBXN4, UBXN2A, UBXN6, NSFL1C); NPLOC4
  SVIP --- VCP/119845960 [VCP]
  UBXN1 group --- VCP/119845960 [VCP]
  NPLOC4 --- VCP/119845960 [VCP]; UFD1
  EIF2AK3 phosphorylates EIF2S1
  EIF2AK3 -> NFE2L2
  EIF2S1 -> ATF4
  ATF4 -> DDIT3
  DDIT3 -| BCL2
  NFE2L2 -> DDIT3
  WFS1 -| ATF6/ATF6B
  ATF6/ATF6B -> DDIT3
  ERN1/ERN2 -> TRAF2/119842911 [TRAF2]; XBP1
  TRAF2/119842911 [TRAF2] -> MAP3K5
  MAP3K5 -> MAP2K7
  MAP2K7 -> MAPK10/MAPK8/MAPK9
  XBP1 -> DDIT3
  BCL2 -| BAK1/119847077 [BAX]/119847078 [BAX]
  BAK1/119847077 [BAX]/119847078 [BAX] -> CAPN11/CAPN1/CAPN2

Genes:
  OST4 (119853144): dolichyl-diphosphooligosaccharide---protein glycosyltransferase subunit 4 [K00730]
  MOGS (119854382): mannosyl-oligosaccharide glucosidase [K01228; EC 3.2.1.106]
  MAN1C1 (119845313): mannosyl-oligosaccharide 1,2-alpha-mannosidase IC isoform X1 [K01230; EC 3.2.1.113]
  MAN1A1 (119853239): mannosyl-oligosaccharide 1,2-alpha-mannosidase IA [K01230; EC 3.2.1.113]
  MAN1A2 (119853377): mannosyl-oligosaccharide 1,2-alpha-mannosidase IB isoform X1 [K01230; EC 3.2.1.113]
  CAPN11 (119853228): calpain-11 [K01367; EC 3.4.22.52]
  CAPN1 (119858430): calpain-1 catalytic subunit [K01367; EC 3.4.22.52]
  NGLY1 (119850877): peptide-N(4)-(N-acetyl-beta- glucosaminyl)asparagine amidase isoform X1 [K01456; EC 3.5.1.52]
  119847077: apoptosis regulator BAX [K02159]
  119847078: apoptosis regulator BAX [K02159]
  BCL2 (119851560): apoptosis regulator Bcl-2 isoform X1 [K02161]
  SKP1 (119860288): S-phase kinase-associated protein 1 isoform X1 [K03094]
  119842911: TNF receptor-associated factor 2-like isoform X1 [K03173; EC 2.3.2.27]
  TRAF2 (119844349): TNF receptor-associated factor 2 isoform X2 [K03173; EC 2.3.2.27]
  EIF2S1 (119856939): eukaryotic translation initiation factor 2 subunit 1 [K03237]
  HSPA8 (119846639): heat shock cognate 71 kDa protein [K03283]
  119847633: heat shock cognate 71 kDa protein-like isoform X1 [K03283]
  119847862: heat shock 70 kDa protein 1A-like [K03283]
  CUL1 (119851150): cullin-1 [K03347]
  CAPN2 (119852740): calpain-2 catalytic subunit [K03853; EC 3.4.22.53]
  RBX1 (119847713): E3 ubiquitin-protein ligase RBX1 [K03868; EC 2.3.2.32]
  HSP90AB1 (119852678): molecular chaperone HtpG [K04079]
  HSP90AA1 (119857056): molecular chaperone HtpG [K04079]
  ATF4 (119847686): cyclic AMP-dependent transcription factor ATF-4 [K04374]
  MAP3K5 (119853200): mitogen-activated protein kinase kinase kinase 5 isoform X2 [K04426; EC 2.7.11.25]
  MAP2K7 (119845784): dual specificity mitogen-activated protein kinase kinase 7 isoform X5 [K04431; EC 2.7.12.2]
  MAPK10 (119854416): mitogen-activated protein kinase 10 isoform X6 [K04440; EC 2.7.11.24]
  MAPK8 (119858546): mitogen-activated protein kinase 8 isoform X1 [K04440; EC 2.7.11.24]
  MAPK9 (119859742): mitogen-activated protein kinase 9 isoform X2 [K04440; EC 2.7.11.24]
  DDIT3 (119846108): DNA damage-inducible transcript 3 protein isoform X2 [K04452]
  119844564: LOW QUALITY PROTEIN: ubiquilin-1-like [K04523]
  UBQLN4 (119847579): ubiquilin-4 [K04523]
  UBE2J2 (119845056): ubiquitin-conjugating enzyme E2 J2 [K04554; EC 2.3.2.23]
  UBE2G2 (119860934): ubiquitin-conjugating enzyme E2 G2 isoform X1 [K04555; EC 2.3.2.23]
  PRKN (119852618): E3 ubiquitin-protein ligase parkin isoform X4 [K04556; EC 2.3.2.31]
  SSR4 (119847068): translocon-associated protein subunit delta [K04571]
  119851074: translocon-associated protein subunit delta [K04571]
  GANAB (119858759): neutral alpha-glucosidase AB isoform X1 [K05546; EC 3.2.1.207]
  NFE2L2 (119863529): nuclear factor erythroid 2-related factor 2 isoform X2 [K05638]
  UBE2D3 (119854794): ubiquitin-conjugating enzyme E2 D3 [K06689; EC 2.3.2.23]
  UBE2D1 (119859506): ubiquitin-conjugating enzyme E2 D1 isoform X2 [K06689; EC 2.3.2.23]
  UBE2D2 (119859918): ubiquitin-conjugating enzyme E2 D2 isoform X1 [K06689; EC 2.3.2.23]
  STT3A (119846656): dolichyl-diphosphooligosaccharide--protein glycosyltransferase subunit STT3A [K07151; EC 2.4.99.18]
  STT3B (119850851): dolichyl-diphosphooligosaccharide--protein glycosyltransferase subunit STT3B isoform X1 [K07151; EC 2.4.99.18]
  SEC61G (119850984): protein transport protein SEC61 subunit gamma and related proteins [K07342]
  119851720: protein transport protein SEC61 subunit gamma and related proteins [K07342]
  MBTPS2 (119847455): membrane-bound transcription factor site-2 protease isoform X1 [K07765; EC 3.4.24.85]
  SAR1A (119858274): GTP-binding protein SAR1 [K07953; EC 3.6.5.-]
  SAR1B (119860451): GTP-binding protein SAR1 [K07953; EC 3.6.5.-]
  CANX (119859770): calnexin [K08054]
  PDIA3 (119862355): protein disulfide-isomerase A3 [K08056; EC 5.3.4.1]
  CALR (119846087): calreticulin [K08057]
  CALR3 (119848206): calreticulin-3 isoform X1 [K08057]
  PRKCSH (119846096): protein kinase C substrate 80K-H [K08288]
  MBTPS1 (119841264): membrane-bound transcription factor site-1 protease isoform X2 [K08653; EC 3.4.21.112]
  ERN1 (119842623): serine/threonine-protein kinase/endoribonuclease IRE1 isoform X1 [K08852; EC 2.7.11.1, 3.1.26.-]
  ERN2 (119862170): serine/threonine-protein kinase/endoribonuclease IRE2 isoform X1 [K08852; EC 2.7.11.1, 3.1.26.-]
  EIF2AK3 (119854901): eukaryotic translation initiation factor 2-alpha kinase 3 isoform X1 [K08860; EC 2.7.11.1]
  XBP1 (119843563): LOW QUALITY PROTEIN: X-box-binding protein 1 [K09027]
  ATF6B (119842561): cyclic AMP-dependent transcription factor ATF-6 beta isoform X1 [K09049]
  ATF6 (119859924): cyclic AMP-dependent transcription factor ATF-6 alpha isoform X1 [K09054]
  SEC61B (119851319): protein transport protein SEC61 subunit beta [K09481]
  HSPH1 (119850870): heat shock protein 110kDa [K09485]
  HSPA4L (119854453): heat shock protein 110kDa [K09485]
  HYOU1 (119846614): hypoxia up-regulated 1 [K09486]
  HSP90B1 (119851664): heat shock protein 90kDa beta [K09487]
  HSPA5 (119844396): endoplasmic reticulum chaperone BiP [K09490; EC 5.6.1.10]
  119847914: DnaJ homolog subfamily A member 1 [K09502]
  DNAJA1 (119855456): DnaJ homolog subfamily A member 1 [K09502]
  DNAJA2 (119841287): DnaJ homolog subfamily A member 2 [K09503]
  DNAJB1 (119845904): DnaJ homolog subfamily B member 1 [K09507]
  DNAJB11 (119861121): DnaJ homolog subfamily B member 11 [K09517]
  DNAJB12 (119859066): DnaJ homolog subfamily B member 12 [K09518]
  DNAJC1 (119851212): DnaJ homolog subfamily C member 1 [K09521]
  119849399: DnaJ homolog subfamily C member 3 [K09523]
  DNAJC3 (119849939): DnaJ homolog subfamily C member 3 [K09523]
  DNAJC5 (119841939): DnaJ homolog subfamily C member 5 [K09525]
  DNAJC5B (119851556): DnaJ homolog subfamily C member 5 [K09525]
  DNAJC5G (119853709): DnaJ homolog subfamily C member 5 [K09525]
  DNAJC10 (119863582): DnaJ homolog subfamily C member 10 [K09530; EC 1.8.4.-]
  SEC63 (119853015): translocation protein SEC63 [K09540]
  CRYAA (119862932): crystallin, alpha A [K09541]
  CRYAB (119846688): crystallin, alpha B [K09542]
  HSPB6 (119847797): crystallin, alpha B [K09542]
  BAG1 (119851545): BCL2-associated athanogene 1 [K09555]
  BAG2 (119853405): BCL2-associated athanogene 2 [K09556]
  STUB1 (119862078): E3 ubiquitin-protein ligase CHIP [K09561; EC 2.3.2.27]
  HSPBP1 (119847426): hsp70-interacting protein [K09562]
  P4HB (119843166): protein disulfide-isomerase [K09580; EC 5.3.4.1]
  PDIA4 (119851243): protein disulfide-isomerase A4 [K09582; EC 5.3.4.1]
  PDIA6 (119852948): protein disulfide-isomerase A6 isoform X2 [K09584; EC 5.3.4.1]
  ERP29 (119843717): endoplasmic reticulum protein 29 [K09586]
  LMAN1 (119856015): lectin, mannose-binding 1 [K10080]
  LMAN2 (119860290): lectin, mannose-binding 2 [K10082]
  EDEM1 (119858874): ER degradation enhancer, mannosidase alpha-like 1 [K10084]
  119841931: ER degradation enhancer, mannosidase alpha-like 2 [K10085]
  119844267: ER degradation enhancer, mannosidase alpha-like 3 [K10086]
  EDEM3 (119860088): ER degradation enhancer, mannosidase alpha-like 3 [K10086]
  OS9 (119845980): protein OS-9 [K10088]
  FBXO2 (119845001): F-box only protein 2 [K10099]
  FBXO44 (119845000): F-box only protein 44 isoform X2 [K10100]
  UBE2G1 (119844664): ubiquitin-conjugating enzyme E2 G1 isoform X1 [K10575; EC 2.3.2.23]
  UBE2J1 (119853201): ubiquitin-conjugating enzyme E2 J1 isoform X1 [K10578; EC 2.3.2.23]
  UBE4B (119844978): ubiquitin conjugation factor E4 B [K10597; EC 2.3.2.27]
  SYVN1 (119859280): E3 ubiquitin-protein ligase synoviolin isoform X1 [K10601; EC 2.3.2.27]
  AMFR (119841210): E3 ubiquitin-protein ligase AMFR isoform X1 [K10636; EC 2.3.2.36]
  MARCHF6 (119850556): E3 ubiquitin-protein ligase MARCHF6 [K10661; EC 2.3.2.27]
  RNF5 (119842613): E3 ubiquitin-protein ligase RNF5 [K10666; EC 2.3.2.27]
  RNF185 (119843481): E3 ubiquitin-protein ligase RNF185 [K10666; EC 2.3.2.27]
  RAD23A (119845940): UV excision repair protein RAD23 [K10839]
  RAD23B (119855543): UV excision repair protein RAD23 [K10839]
  ERO1A (119857878): ERO1-like protein alpha [K10950; EC 1.8.4.-]
  SEC61A2 (119850153): protein transport protein SEC61 subunit alpha [K10956]
  SEC61A1 (119858720): protein transport protein SEC61 subunit alpha [K10956]
  ERO1B (119853224): ERO1-like protein beta [K10976; EC 1.8.4.-]
  DERL1 (119851600): Derlin-1 [K11519]
  UGGT2 (119849869): UDP-glucose:glycoprotein glucosyltransferase [K11718; EC 2.4.1.-]
  UGGT1 (119861164): UDP-glucose:glycoprotein glucosyltransferase [K11718; EC 2.4.1.-]
  ATXN3 (119856704): ataxin-3 isoform X1 [K11863; EC 3.4.22.-]
  SEC62 (119860993): translocation protein SEC62 [K12275]
  RPN1 (119858823): dolichyl-diphosphooligosaccharide--protein glycosyltransferase subunit 1 [K12666]
  RPN2 (119842236): dolichyl-diphosphooligosaccharide--protein glycosyltransferase subunit 2 isoform X2 [K12667]
  DAD1 (119841907): dolichyl-diphosphooligosaccharide--protein glycosyltransferase subunit DAD1 [K12668]
  DDOST (119845059): dolichyl-diphosphooligosaccharide--protein glycosyltransferase 48 kDa subunit [K12670]
  SSR1 (119850881): translocon-associated protein subunit alpha [K13249]
  SSR2 (119847959): translocon-associated protein subunit beta [K13250]
  119845960: transitional endoplasmic reticulum ATPase-like isoform X1 [K13525]
  VCP (119855705): transitional endoplasmic reticulum ATPase [K13525]
  YOD1 (119846327): LOW QUALITY PROTEIN: ubiquitin thioesterase OTU1 [K13719; EC 3.1.2.-]
  TXNDC5 (119850470): thioredoxin domain-containing protein 5 isoform X1 [K13984; EC 5.3.4.1]
  DERL3 (119843492): Derlin-2/3 [K13989]
  DERL2 (119844634): Derlin-2/3 [K13989]
  CKAP4 (119846186): cytoskeleton-associated protein 4 [K13999]
  RRBP1 (119852720): ribosome-binding protein 1 [K14000]
  SIL1 (119860265): nucleotide exchange factor SIL1 [K14001]
  PREB (119853221): prolactin regulatory element-binding protein [K14003]
  SEC13 (119859184): protein transport protein SEC13 [K14004]
  SEC31A (119854468): protein transport protein SEC31 [K14005]
  SEC31B (119858681): protein transport protein SEC31 [K14005]
  SEC23B (119853359): protein transport protein SEC23 [K14006]
  SEC23A (119857240): protein transport protein SEC23 [K14006]
  SEC24B (119854411): protein transport protein SEC24 [K14007]
  SEC24D (119854573): protein transport protein SEC24 [K14007]
  SEC24C (119858513): protein transport protein SEC24 [K14007]
  SEC24A (119859816): protein transport protein SEC24 [K14007]
  ERLEC1 (119852791): endoplasmic reticulum lectin 1 [K14008]
  BCAP31 (119847288): B-cell receptor-associated protein 31 [K14009]
  119841848: translocating chain-associated membrane protein 1 [K14010]
  TRAM1 (119851109): translocating chain-associated membrane protein 1 [K14010]
  UBXN6 (119848274): UBX domain-containing protein 6 [K14011]
  NSFL1C (119841813): UBX domain-containing protein 1 [K14012]
  SVIP (119857958): small VCP/p97-interacting protein [K14014]
  NPLOC4 (119842917): nuclear protein localization protein 4 homolog [K14015]
  UFD1 (119843666): ubiquitin recognition factor in ER-associated degradation protein 1 isoform X1 [K14016]
  PLAA (119855618): phospholipase A-2-activating protein [K14018]
  WFS1 (119854779): wolfamin [K14020]
  BAK1 (119846335): bcl-2 homologous antagonist/killer isoform X1 [K14021]
  SELENOS (119862289): selenoprotein S [K14025]
  SEL1L2 (119853934): SEL1 protein [K14026]
  SEL1L (119857242): SEL1 protein [K14026]
  HERPUD1 (119841405): homocysteine-responsive endoplasmic reticulum-resident ubiquitin-like domain member 1 protein [K14027]
  TUSC3 (119854689): tumor suppressor candidate 3 isoform X3 [K19478]
  MAGT1 (119861650): magnesium transporter protein 1 [K19478]
  MAN1B1 (119844066): endoplasmic reticulum mannosyl-oligosaccharide 1,2-alpha-mannosidase [K23741; EC 3.2.1.209]
  UBXN1 (119859363): UBX domain-containing protein 1/4 [K24348]
  UBXN4 (119863236): UBX domain-containing protein 1/4 [K24348]
  UBXN2A (119852565): UBX domain-containing protein 2A [K24349]
  OSTC (119855008): oligosaccharyltransferase complex subunit OSTC isoform X1 [K26501]
  TMEM258 (119857664): transmembrane protein 258 [K26502]
  KRTCAP2 (119848088): dolichyl-diphosphooligosaccharide--protein glycosyltransferase subunit KCP2 [K28202]
